RNA biosynthesis > RNA polymerase II-dependent transcription > transcription elongation > regulatory protein (MINIYO)
Dioscorea dumetorum, MapMan bin assignment (PLAZA 5.0)

Identifier: 15.3.5.5
Parent bin: RNA biosynthesis > RNA polymerase II-dependent transcription > transcription elongation

Genes assigned to this bin (2):
- DDU521G0128
- DDU624G0022
